MapMan bin: Chromatin organisation > DNA methylation > RNA-directed DNA methylation (RdDM) pathway > DNA methylation accessory complex (DDR) > component RDM1
Species: Solanum tuberosum
Database: MapMan bin assignment (PLAZA 5.0)
Identifier: 12.5.1.14.3
Parent bin: Chromatin organisation > DNA methylation > RNA-directed DNA methylation (RdDM) pathway > DNA methylation accessory complex (DDR)

Genes assigned to this bin (8):
LOC107062700, PGSC0003DMG400013771, PGSC0003DMG400032265, PGSC0003DMG400032269, PGSC0003DMG400039476, PGSC0003DMG400040737, PGSC0003DMG401028774, PGSC0003DMG402028774
